L-valine biosynthesis in Ceraceosorus guamensis

Class: Amino-acid biosynthesis. Proteins placed by automatic annotation (unreviewed entries).

Sub-pathway: L-valine from pyruvate
Step 1 of 4: acetolactate synthase (EC 2.2.1.6). Genes: IE81DRAFT_325319 (A0A316VZ08)
  2 pyruvate + H(+) = (2S)-2-acetolactate + CO2 [RHEA:25249]
Step 3 of 4: dihydroxy-acid dehydratase (EC 4.2.1.9). Genes: IE81DRAFT_337482 (A0A316W400), IE81DRAFT_320128 (A0A316W5Z2)
  (2R,3R)-2,3-dihydroxy-3-methylpentanoate = (S)-3-methyl-2-oxopentanoate + H2O [RHEA:27694]
  (2R)-2,3-dihydroxy-3-methylbutanoate = 3-methyl-2-oxobutanoate + H2O [RHEA:24809]

Not placed at a step:
Other members. Genes: IE81DRAFT_300375 (A0A316W3E0), IE81DRAFT_299085 (A0A316W4F7)
